# Glycerolipid metabolism - Congregibacter variabilis
KEGG pathway cvb00561
Organism: Congregibacter variabilis (Prokaryotes > Bacteria > other Gammaproteobacteria > Congregibacter)
Genes are placed on KEGG's reference pathway by orthology. The organism may not use every step.
Class: Metabolism > Lipid metabolism

Reactions:
sn-Glycerol 3-phosphate => 1-Acyl-sn-glycerol 3-phosphate. sn-Glycerol 3-phosphate + Acyl-CoA <=> 1-Acyl-sn-glycerol 3-phosphate + CoA (R00851, EC 2.3.1.15). Catalysed by glycerol-3-phosphate O-acyltransferase: R0135_10175.
1-Acyl-sn-glycerol 3-phosphate => Phosphatidate. Phosphatidate + CoA <=> 1-Acyl-sn-glycerol 3-phosphate + Acyl-CoA (R02241, EC 2.3.1.51). Catalysed by 1-acyl-sn-glycerol-3-phosphate acyltransferase: R0135_03990.
1,2-Diacyl-sn-glycerol => Triacylglycerol. Triacylglycerol + CoA <=> 1,2-Diacyl-sn-glycerol + Acyl-CoA (R02251, EC 2.3.1.20). Catalysed by wax synthase / diacylglycerol O-acyltransferase: R0135_02035, R0135_10170, R0135_14310.
1-Acylglycerol => Glycerol. 1-Acylglycerol + H2O <=> Glycerol + Fatty acid (R01351, EC 3.1.1.23). Catalysed by acylglycerol lipase: R0135_12095.
Glycerol => sn-Glycerol 3-phosphate. ATP + Glycerol <=> ADP + sn-Glycerol 3-phosphate (R00847, EC 2.7.1.30). Catalysed by glycerol kinase: glpK (R0135_01950).
1,2-Diacyl-sn-glycerol => Phosphatidate. ATP + 1,2-Diacyl-sn-glycerol <=> ADP + Phosphatidate (R02240, EC 2.7.1.107). Catalysed by diacylglycerol kinase (ATP): R0135_02830.
Digalactosyl-diacylglycerol => 1,2-Diacyl-3-beta-D-galactosyl-sn-glycerol. Digalactosyl-diacylglycerol + H2O <=> 1,2-Diacyl-3-beta-D-galactosyl-sn-glycerol + D-Galactose (R04470, EC 3.2.1.22). Catalysed by alpha-galactosidase: R0135_05115.
Glycerol <=> Glycerone. Glycerol + NAD+ <=> Glycerone + NADH + H+ (R01034, EC 1.1.1.6). Catalysed by glycerol dehydrogenase: R0135_07990.
D-Glyceraldehyde <=> D-Glycerate. D-Glyceraldehyde + NAD+ + H2O <=> D-Glycerate + NADH + H+ (R01752, EC 1.2.1.3). Catalysed by aldehyde dehydrogenase (NAD+): R0135_01945.
D-Glycerate => 3-Phospho-D-glycerate. ATP + D-Glycerate <=> ADP + 3-Phospho-D-glycerate (R01514, EC 2.7.1.31). Catalysed by D-glycerate 3-kinase: R0135_16760.
